AGORA2 Mobiluncus curtisii subsp holmesii ATCC 35242: Others
Organism: Mobiluncus curtisii subsp holmesii ATCC 35242
3 reactions and 5 genes.
Reactions are grouped by the subsystem they have in other AGORA2 strains.

1. NG,NG-Dimethyl-L-arginine dimethylamidohydrolase, EC 3.5.3.18
   NG,NG-Dimethyl-L-arginine + H2O ⇌ L-citrulline + Dimethylamine  (cytoplasm)
   Genes: HMPREF0576_RS04015

2. triphosphoribosyl-dephospho-CoA synthase
   ATP + Dephospho-CoA + H+ ⇌ Adenine + 2-(5-triphosphoribosyl)-3-dephospho-CoA  (cytoplasm)
   Genes: HMPREF0576_RS08290 or HMPREF0576_RS03105 or WP_004007896.1

3. Peptide-methionine thioredoxin-disulfide S-oxidoreductase
   H2O + Peptide-L-methionine + Oxidized thioredoxin ⇌ Peptide-L-methionine (R)-S-oxide + Reduced thioredoxin  (cytoplasm)
   Genes: HMPREF0576_RS03255

Genes: HMPREF0576_RS04015, HMPREF0576_RS08290, HMPREF0576_RS03105, WP_004007896.1, HMPREF0576_RS03255